Thymidylate biosynthesis in Breoghania L-A4

Genome GCF_003432385.1 (Alphaproteobacteria); 3 of 7 orthologous groups present.

- Dut, dUTP pyrophosphatase (dUTPase) (COG0756; EC 3.6.1.23): D1F64_RS01220 (WP_117410933.1, 151 aa)
  dUTP + H2O = dUMP + diphosphate + H(+)
- ThyA, Thymidylate synthase (COG0207; EC 2.1.1.45): D1F64_RS16340 (WP_117414657.1, 268 aa)
  dUMP + (6R)-5,10-methylene-5,6,7,8-tetrahydrofolate = 7,8-dihydrofolate + dTMP
- Tmk, Thymidylate kinase (COG0125; EC 2.7.4.9): D1F64_RS12130 (WP_117412665.1, 244 aa)
  dTMP + ATP = dTDP + ADP
Not found in this genome: NrdD (COG1328), Dcd (COG0717), Dut2 (COG4508), ThyX (COG1351)
